# RNA processing > pre-mRNA splicing > U1/U2/U4/U5-associated Sm accessory ribonucleoprotein complex > component Sm-F

Organism: Marchantia polymorpha
Source: MapMan bin assignment (PLAZA 5.0)

Genes assigned to this bin (1):
- Mapoly0052s0043

Identifier: 16.2.2.6
Parent bin: RNA processing > pre-mRNA splicing > U1/U2/U4/U5-associated Sm accessory ribonucleoprotein complex
